EMBL GEMs Candidatus Kinetoplastibacterium blastocrithidii ex Strigomonas culicis: Histidine metabolism
Organism: Candidatus Kinetoplastibacterium blastocrithidii ex Strigomonas culicis
9 reactions and 9 genes.
The model file names no subsystems; reactions are grouped by the subsystem or pathway that their identifiers have in BiGG, VMH, KEGG or MetaCyc, so a group may be only a fragment of its pathway.

1. Histidinol-phosphatase, EC 3.1.3.15
   H2O + L-Histidinol phosphate -> L-Histidinol + Phosphate  (cytosol)

2. Histidinol dehydrogenase, EC 1.1.1.23
   H2O + L-Histidinol + 2 NAD+ -> 3 H+ + L-Histidine + 2 NADH  (cytosol)
   Genes: WP_015237748.1

3. Phosphoribosylpyrophosphate synthetase, EC 2.7.6.1
   ATP + Alpha-D-Ribose 5-phosphate <-> AMP + H+ + 5-Phospho-alpha-D-ribose 1-diphosphate  (cytosol)
   Genes: WP_015237820.1

4. ATP phosphoribosyltransferase, EC 2.4.2.17
   ATP + 5-Phospho-alpha-D-ribose 1-diphosphate -> Diphosphate + 1-(5-Phosphoribosyl)-ATP  (cytosol)
   Genes: WP_015389941.1

5. Phosphoribosyl-ATP pyrophosphatase, EC 3.6.1.31
   H2O + 1-(5-Phosphoribosyl)-ATP -> H+ + Diphosphate + 1-(5-Phosphoribosyl)-AMP  (cytosol)
   Genes: WP_015237741.1

6. Phosphoribosyl-AMP cyclohydrolase, EC 3.5.4.19
   H2O + 1-(5-Phosphoribosyl)-AMP -> 1-(5-Phosphoribosyl)-5-[(5-phosphoribosylamino)methylideneamino]imidazole-4-carboxamide  (cytosol)
   Genes: WP_015237742.1

7. 1-(5-phosphoribosyl)-5-[(5-phosphoribosylamino)methylideneamino)imidazole-4-carboxamide isomerase, EC 5.3.1.16
   1-(5-Phosphoribosyl)-5-[(5-phosphoribosylamino)methylideneamino]imidazole-4-carboxamide <-> 5-[(5-phospho-1-deoxyribulos-1-ylamino)methylideneamino]-1-(5-phosphoribosyl)imidazole-4-carboxamide  (cytosol)
   Genes: WP_015237744.1

8. Imidazole-glycerol-3-phosphate synthase, EC 4.1.3.-
   L-Glutamine + 5-[(5-phospho-1-deoxyribulos-1-ylamino)methylideneamino]-1-(5-phosphoribosyl)imidazole-4-carboxamide -> 5-Amino-1-(5-Phospho-D-ribosyl)imidazole-4-carboxamide + D-erythro-1-(Imidazol-4-yl)glycerol 3-phosphate + L-Glutamate + H+  (cytosol)
   Genes: WP_015237743.1 and WP_015237745.1

9. Imidazoleglycerol-phosphate dehydratase, EC 4.2.1.19
   D-erythro-1-(Imidazol-4-yl)glycerol 3-phosphate -> H2O + 3-(Imidazol-4-yl)-2-oxopropyl phosphate  (cytosol)
   Genes: WP_015237746.1